Organism: Homo sapiens

Predicted complexes listed under this subunit:
- [this subunit], HIF1AN [hu.MAP]
- [this subunit], GLO1, NUDT9 [hu.MAP2]
- [this subunit], FUCA1, CFAP52 [hu.MAP3]
- [this subunit], FASLG, CFAP52 [hu.MAP3]

Subunit: TIPRL